# One carbon pool by folate - Chelonoidis abingdonii (Abingdon island giant tortoise)
KEGG pathway cabi00670
Organism: Chelonoidis abingdonii (Abingdon island giant tortoise) (Eukaryotes > Animals > Reptiles > Testudines)
Genes are placed on KEGG's reference pathway by orthology. The organism may not use every step.
Class: Metabolism > Metabolism of cofactors and vitamins

C1-unit interconversion, eukaryotes (module M00141, complete in this genome):
(1) Tetrahydrofolate <=> 5,10-Methylenetetrahydrofolate. 5,10-Methylenetetrahydrofolate + Glycine + H2O <=> Tetrahydrofolate + L-Serine (R00945, EC 2.1.2.1). Catalysed by glycine hydroxymethyltransferase: SHMT1 (116814784), SHMT2 (116827710).
(2) 5,10-Methylenetetrahydrofolate <=> 5,10-Methenyltetrahydrofolate. 5,10-Methylenetetrahydrofolate + NADP+ <=> 5,10-Methenyltetrahydrofolate + NADPH (R01220, EC 1.5.1.5). Catalysed by methylenetetrahydrofolate dehydrogenase (NADP+) / methenyltetrahydrofolate cyclohydrolase / formyltetrahydrofolate synthetase: MTHFD1 (116821306). Alternatively: 5,10-Methylenetetrahydrofolate + NAD+ <=> 5,10-Methenyltetrahydrofolate + NADH (R01218, EC 1.5.1.15). Catalysed by methylenetetrahydrofolate dehydrogenase(NAD+) / 5,10-methenyltetrahydrofolate cyclohydrolase: MTHFD2L (116814584), MTHFD2 (116821198).
(3) 5,10-Methenyltetrahydrofolate <=> 10-Formyltetrahydrofolate. 5,10-Methenyltetrahydrofolate + H2O <=> 10-Formyltetrahydrofolate + H+ (R01655, EC 3.5.4.9). Catalysed by methylenetetrahydrofolate dehydrogenase (NADP+) / methenyltetrahydrofolate cyclohydrolase / formyltetrahydrofolate synthetase: MTHFD1; methylenetetrahydrofolate dehydrogenase(NAD+) / 5,10-methenyltetrahydrofolate cyclohydrolase: MTHFD2L, MTHFD2.
(4) 10-Formyltetrahydrofolate <=> Tetrahydrofolate. Tetrahydrofolate + Formate + ATP <=> ADP + Orthophosphate + 10-Formyltetrahydrofolate (R00943, EC 6.3.4.3). Catalysed by methylenetetrahydrofolate dehydrogenase (NADP+) / methenyltetrahydrofolate cyclohydrolase / formyltetrahydrofolate synthetase: MTHFD1; monofunctional C1-tetrahydrofolate synthase, mitochondrial: MTHFD1L (116825987).

Methionine degradation (module M00035, complete in this genome):
(1) L-Methionine => S-Adenosyl-L-methionine. Orthophosphate + Diphosphate + S-Adenosyl-L-methionine <=> ATP + L-Methionine + H2O (R00177, EC 2.5.1.6). Catalysed by S-adenosylmethionine synthetase: MAT2B (116822285), MAT1A (116828252), MAT2A (116830696).
(2) S-Adenosyl-L-methionine => S-Adenosyl-L-homocysteine. S-Adenosyl-L-methionine + DNA cytosine <=> S-Adenosyl-L-homocysteine + 5-Methylcytosine in DNA (R04858, EC 2.1.1.37). Catalysed by DNA (cytosine-5)-methyltransferase 1: DNMT1 (116832436); DNA (cytosine-5)-methyltransferase 3: DNMT3A (116814610).
(3) S-Adenosyl-L-homocysteine => L-Homocysteine. S-Adenosyl-L-homocysteine + H2O <=> Adenosine + L-Homocysteine (R00192, EC 3.13.2.1). Catalysed by adenosylhomocysteinase: AHCY (116825146), AHCYL2 (116825173), AHCYL1 (116833831).
(4) L-Serine + L-Homocysteine => L-Cystathionine. L-Serine + L-Homocysteine <=> L-Cystathionine + H2O (R01290, EC 4.2.1.22). Catalysed by cystathionine beta-synthase: CBS (116830590).

Betaine biosynthesis, choline => betaine (module M00555, complete in this genome):
(1) Choline => Betaine aldehyde. Choline + Acceptor <=> Betaine aldehyde + Reduced acceptor (R01025, EC 1.1.99.1). Catalysed by choline dehydrogenase: CHDH (116833082).
(2) Betaine aldehyde => Betaine. Betaine aldehyde + NAD+ + H2O <=> Betaine + NADH + 2 H+ (R02565, EC 1.2.1.8). Catalysed by aldehyde dehydrogenase family 7 member A1: ALDH7A1 (116835602). Alternatively: Betaine aldehyde + NADP+ + H2O <=> Betaine + NADPH + 2 H+ (R02566, EC 1.2.1.8). Catalysed by aldehyde dehydrogenase family 7 member A1: ALDH7A1.

Betaine metabolism, animals, betaine => glycine (module M00974, complete in this genome):
(1) Betaine => N,N-Dimethylglycine. Betaine + L-Homocysteine <=> N,N-Dimethylglycine + L-Methionine (R02821, EC 2.1.1.5). Catalysed by betaine-homocysteine S-methyltransferase: 116823758.
(2) N,N-Dimethylglycine => Sarcosine. N,N-Dimethylglycine + Tetrahydrofolate + Electron-transferring flavoprotein <=> Sarcosine + 5,10-Methylenetetrahydrofolate + Reduced electron-transferring flavoprotein (R01565, EC 1.5.8.4). Catalysed by dimethylglycine dehydrogenase: DMGDH (116821376), 116823757.
(3) Sarcosine => Glycine. Sarcosine + Tetrahydrofolate + Electron-transferring flavoprotein <=> Glycine + 5,10-Methylenetetrahydrofolate + Reduced electron-transferring flavoprotein (R00611, EC 1.5.8.3). Catalysed by sarcosine dehydrogenase: SARDH (116817467).

Further reactions:
L-Cystathionine => L-Cysteine. L-Cystathionine + H2O <=> L-Cysteine + Ammonia + 2-Oxobutanoate (R01001, EC 4.4.1.1). Catalysed by cystathionine gamma-lyase: 116823696.
5-Methyltetrahydrofolate <=> Tetrahydrofolate. 5-Methyltetrahydrofolate + L-Homocysteine <=> Tetrahydrofolate + L-Methionine (R00946, EC 2.1.1.13). Catalysed by 5-methyltetrahydrofolate--homocysteine methyltransferase: MTR (116825827).
Tetrahydrofolate <=> 5,10-Methylenetetrahydrofolate. [Protein]-S8-aminomethyldihydrolipoyllysine + Tetrahydrofolate <=> Dihydrolipoylprotein + 5,10-Methylenetetrahydrofolate + Ammonia (R04125, EC 2.1.2.10). Catalysed by glycine cleavage system T protein (aminomethyltransferase): AMT (116831938).
5,10-Methylenetetrahydrofolate => 5-Methyltetrahydrofolate. 5-Methyltetrahydrofolate + NADP+ <=> 5,10-Methylenetetrahydrofolate + NADPH + H+ (R01224, EC 1.5.1.53). Catalysed by methylenetetrahydrofolate reductase (NADPH): MTHFR (116821910).
5,10-Methylenetetrahydrofolate <=> Dihydrofolate. dUMP + 5,10-Methylenetetrahydrofolate <=> Dihydrofolate + dTMP (R02101, EC 2.1.1.45). Catalysed by thymidylate synthase: TYMS (116831986).
Dihydrofolate <=> Tetrahydrofolate. Tetrahydrofolate + NAD+ <=> Dihydrofolate + NADH + H+ (R00936, EC 1.5.1.3). Catalysed by dihydrofolate reductase: DHFR (116832833).
Dihydrofolate <=> Tetrahydrofolate. Tetrahydrofolate + NADP+ <=> Dihydrofolate + NADPH + H+ (R00939, EC 1.5.1.3). Catalysed by dihydrofolate reductase: DHFR.
5,10-Methenyltetrahydrofolate => Folinic acid. Folinic acid <=> 5,10-Methenyltetrahydrofolate + H2O (R02300, EC 2.1.2.10). Catalysed by glycine cleavage system T protein (aminomethyltransferase): AMT.
5,10-Methenyltetrahydrofolate <=> 5-Formiminotetrahydrofolate. 5-Formiminotetrahydrofolate + H+ <=> 5,10-Methenyltetrahydrofolate + Ammonia (R02302, EC 4.3.1.4). Catalysed by glutamate formiminotransferase / formiminotetrahydrofolate cyclodeaminase: FTCD (116829073).
5-Formiminotetrahydrofolate <=> Tetrahydrofolate. 5-Formiminotetrahydrofolate + L-Glutamate <=> Tetrahydrofolate + N-Formimino-L-glutamate (R02287, EC 2.1.2.5). Catalysed by glutamate formiminotransferase / formiminotetrahydrofolate cyclodeaminase: FTCD.
5,10-Methenyltetrahydrofolate => Tetrahydrofolate. 5'-Phosphoribosylglycinamide + 5,10-Methenyltetrahydrofolate + H2O <=> 5'-Phosphoribosyl-N-formylglycinamide + Tetrahydrofolate (R04326, EC 2.1.2.2). Catalysed by phosphoribosylamine--glycine ligase / phosphoribosylglycinamide formyltransferase / phosphoribosylformylglycinamidine cyclo-ligase: 116828284, GART (116828286).
Folinic acid => Tetrahydrofolate. Folinic acid + L-Glutamate <=> Tetrahydrofolate + N-Formyl-L-glutamate (R03189, EC 2.1.2.5). Catalysed by glutamate formiminotransferase / formiminotetrahydrofolate cyclodeaminase: FTCD.
10-Formyltetrahydrofolate => Tetrahydrofolate. 10-Formyltetrahydrofolate + NADP+ + H2O <=> Tetrahydrofolate + CO2 + NADPH + H+ (R00941, EC 1.5.1.6). Catalysed by formyltetrahydrofolate dehydrogenase: ALDH1L2 (116814636).
10-Formyltetrahydrofolate <=> Tetrahydrofolate. 10-Formyltetrahydrofolate + 5'-Phosphoribosylglycinamide <=> Tetrahydrofolate + 5'-Phosphoribosyl-N-formylglycinamide (R04325, EC 2.1.2.2). Catalysed by phosphoribosylamine--glycine ligase / phosphoribosylglycinamide formyltransferase / phosphoribosylformylglycinamidine cyclo-ligase: 116828284, GART.
10-Formyltetrahydrofolate <=> Tetrahydrofolate. 10-Formyltetrahydrofolate + 1-(5'-Phosphoribosyl)-5-amino-4-imidazolecarboxamide <=> Tetrahydrofolate + 1-(5'-Phosphoribosyl)-5-formamido-4-imidazolecarboxamide (R04560, EC 2.1.2.3). Catalysed by phosphoribosylaminoimidazolecarboxamide formyltransferase / IMP cyclohydrolase: ATIC (116839407).
Glycine + S-Adenosyl-L-methionine => Sarcosine + S-Adenosyl-L-homocysteine. S-Adenosyl-L-methionine + Glycine <=> S-Adenosyl-L-homocysteine + Sarcosine (R00367, EC 2.1.1.20). Catalysed by glycine N-methyltransferase: GNMT (116824871).
Folate => Tetrahydrofolate. Tetrahydrofolate + 2 NAD+ <=> Folate + 2 NADH + 2 H+ (R00937, EC 1.5.1.3). Catalysed by dihydrofolate reductase: DHFR.
Folate => Tetrahydrofolate. Tetrahydrofolate + 2 NADP+ <=> Folate + 2 NADPH + 2 H+ (R00940, EC 1.5.1.3). Catalysed by dihydrofolate reductase: DHFR.
Folate <=> Dihydrofolate. Dihydrofolate + NAD+ <=> Folate + NADH + H+ (R02235, EC 1.5.1.3). Catalysed by dihydrofolate reductase: DHFR.
Folate <=> Dihydrofolate. Dihydrofolate + NADP+ <=> Folate + NADPH + H+ (R02236, EC 1.5.1.3). Catalysed by dihydrofolate reductase: DHFR.

Other genes on the map:
GLDC (116838318): glycine dehydrogenase (decarboxylating), mitochondrial [K00281; EC 1.4.4.2]
DLD (116838649): dihydrolipoyl dehydrogenase, mitochondrial [K00382; EC 1.8.1.4]
GCSH (116819131): glycine cleavage system H protein, mitochondrial [K02437]

Modules complete in this genome:
Methionine degradation (M00035)
C1-unit interconversion, eukaryotes (M00141)
Cysteine biosynthesis, homocysteine + serine => cysteine (M00338)
Betaine biosynthesis, choline => betaine (M00555)
Glycine cleavage system (M00621)
Betaine metabolism, animals, betaine => glycine (M00974)
